Phosphonate and phosphinate metabolism in Clavibacter michiganensis subsp. nebraskensis NCPPB 2581
Subsystem of Path2Models BMID000000142187, a genome-scale metabolic model of Clavibacter michiganensis subsp. nebraskensis NCPPB 2581. It holds 1 reaction and 2 genes.
The model assigns no subsystems; reactions are grouped by the KEGG pathway of their KEGG reaction, so a group may be only a fragment of its pathway. Arrows are two-way because the pipeline did not curate directions.

1. acetyl-CoA:demethylphosphinothricin N-acetyltransferase (MNXR18463_i), EC 2.3.1.-
   H(+) + CoA + N-acetyl demethylphosphinothricin ⇌ acetyl-CoA(4-) + demethyl-phosphinothricin  (intracellular)
   Genes: CMN_RS05310 [CMN_01088] or CMN_RS07450 [CMN_01515]

Genes: CMN_RS05310, CMN_RS07450